Secondary bile acid biosynthesis - Bradyrhizobium sp. BTAi1
KEGG pathway bbt00121
Organism: Bradyrhizobium sp. BTAi1 (Prokaryotes > Bacteria > Alphaproteobacteria > Bradyrhizobium)
Projected from a reference pathway through KEGG orthologs, so not all of it need apply to this organism.
Class: Metabolism > Lipid metabolism

The secondary bile acids are derived from the primary bile acids by the enzymatic action of intestinal bacteria through the process of deconjugation and dehydroxylation. The secondary bile acids in humans include deoxycholic acid and lithocholic acid, formed from the 7alpha-dehydroxylation of cholic acid and chenodeoxycholic acid, respectively.

Genes
* BBta_1112: putative acyl-CoA ligase [K15868; EC 6.2.1.7]
